EMBL GEMs Spirillospora albida NRRL B 3350: Folate Metabolism
Organism: Spirillospora albida NRRL B 3350
11 reactions and 11 genes.
The model file names no subsystems; reactions are grouped by the subsystem or pathway that their identifiers have in BiGG, VMH, KEGG or MetaCyc, so a group may be only a fragment of its pathway.

1. Glycolaldehyde dehydrogenase (GCALDD), EC 1.2.1.21
   Glycolaldehyde + H2O + NAD+ -> Glycolate + 2 H+ + NADH  (cytosol)
   Genes: WP_030165910.1 or WP_030168364.1

2. 2-amino-4-hydroxy-6-hydroxymethyldihydropteridine diphosphokinase (HPPK)
   ATP + 2 Amino 4 hydroxy 6 hydroxymethyl 7 8 dihydropteridine -> AMP + H+ + 2 Amino 4 hydroxy 6 hydroxymethyl 7 8 dihydropteridine diphosphate  (cytosol)
   Genes: WP_030163678.1

3. Dihydropteroate synthase (FOLD3), EC 2.5.1.15
   4-Aminobenzoate + 2 Amino 4 hydroxy 6 hydroxymethyl 7 8 dihydropteridine diphosphate -> Dihydropteroate + Diphosphate  (cytosol)
   Genes: WP_030163678.1 or WP_030168097.1 or WP_051711915.1

4. Methylenetetrahydrofolate dehydrogenase (NADP) (MTHFD), EC 1.5.1.5
   5,10-Methylenetetrahydrofolate + NADP+ <-> 5,10-Methenyltetrahydrofolate + NADPH  (cytosol)
   Genes: WP_030174653.1

5. Methenyltetrahydrofolate cyclohydrolase (MTHFC), EC 3.5.4.9
   H2O + 5,10-Methenyltetrahydrofolate <-> 10-Formyltetrahydrofolate + H+  (cytosol)
   Genes: WP_030174653.1

6. Formyltetrahydrofolate deformylase (FTHFD), EC 3.5.1.10
   10-Formyltetrahydrofolate + H2O -> Formate + H+ + 5,6,7,8-Tetrahydrofolate  (cytosol)
   Genes: WP_030169632.1

7. Tetrahydrofolate aminomethyltransferase (THFAT), EC 2.1.2.10
   H2O + 5,10-Methenyltetrahydrofolate -> 5-Formyltetrahydrofolate + H+  (cytosol)
   Genes: WP_030167480.1

8. Aminomethyltransferase (FOMETRi), EC 2.1.2.10
   5-Formyltetrahydrofolate + H+ -> H2O + 5,10-Methenyltetrahydrofolate  (cytosol)
   Genes: WP_030169139.1 or WP_051712517.1

9. 5 formethyltetrahydrofolate cyclo ligase (FTHFCL), EC 6.3.3.2
   5-Formyltetrahydrofolate + ATP -> ADP + 5,10-Methenyltetrahydrofolate + Phosphate  (cytosol)
   Genes: WP_030169139.1

10. Methylenetetrahydrofolate dehydrogenase  NAD (MTHFD2i), EC 1.5.1.15
   5,10-Methylenetetrahydrofolate + NAD+ -> 5,10-Methenyltetrahydrofolate + NADH  (cytosol)
   Genes: WP_030174653.1

11. 5 10 methylenetetrahydrofolatereductase  NADPH (MTHFR3), EC 1.5.1.20
   2 H+ + 5,10-Methylenetetrahydrofolate + NADPH -> 5-Methyltetrahydrofolate + NADP+  (cytosol)
   Genes: WP_030145010.1

Genes: WP_030163678.1, WP_030168097.1, WP_051711915.1, WP_030169139.1, WP_051712517.1, WP_030169632.1, WP_030165910.1, WP_030168364.1, WP_030174653.1, WP_030145010.1, WP_030167480.1